Regulon: Phvul.008G107000 targets
Species: Phaseolus vulgaris
Database: PlantRegMap
Method: promoter motif matches that lie in conserved elements or pass the FunTFBS conservation filter

Targets with a functional binding site (FunTFBS) (12):
Phvul.001G155900, Phvul.003G163400, Phvul.003G175200, Phvul.003G274800, Phvul.005G091600, Phvul.009G065400, Phvul.009G094400, Phvul.009G117300, Phvul.010G058100, Phvul.010G105700, Phvul.011G061600, Phvul.011G179800

Targets with a motif in a conserved element (70):
Phvul.001G022000, Phvul.001G171900, Phvul.001G181300, Phvul.001G201800, Phvul.001G202700, Phvul.001G217600, Phvul.001G250300, Phvul.001G268200, Phvul.002G066800, Phvul.002G086600, Phvul.002G139200, Phvul.002G214800, Phvul.002G221300, Phvul.002G269400, Phvul.003G003300, Phvul.003G016300, Phvul.003G065000, Phvul.003G070100, Phvul.003G150400, Phvul.003G169900, Phvul.003G201600, Phvul.003G205200, Phvul.003G262200, Phvul.004G001400, Phvul.004G148000,
Phvul.004G173600, Phvul.005G042400, Phvul.005G042900, Phvul.005G047300, Phvul.006G029100, Phvul.006G120800, Phvul.006G162000, Phvul.007G036800, Phvul.007G041600, Phvul.007G057100, Phvul.007G066500, Phvul.007G107700, Phvul.007G167500, Phvul.007G209300, Phvul.007G262300, Phvul.007G267900, Phvul.008G019400, Phvul.008G050400, Phvul.008G053500, Phvul.008G058300, Phvul.008G065900, Phvul.008G084400, Phvul.008G118700, Phvul.008G202600, Phvul.008G259700,
Phvul.008G284100, Phvul.008G285100, Phvul.008G289700, Phvul.009G075000, Phvul.009G094900, Phvul.009G101800, Phvul.009G127100, Phvul.009G144600, Phvul.009G186200, Phvul.010G019900, Phvul.010G046000, Phvul.010G046200, Phvul.010G068300, Phvul.010G088700, Phvul.010G138200, Phvul.011G010500, Phvul.011G031300, Phvul.011G113900, Phvul.011G127700, Phvul.011G139000
